Organism: Halocella SP3-1, genome GCF_003953885.1 (Clostridia); 11 of 21 orthologous groups of one pathway present.

- TufA, Translation elongation factor EF-Tu, a GTPase (COG0050): D7D81_RS19120 (WP_125991720.1, 397 aa)
- Pth, Peptidyl-tRNA hydrolase (COG0193; EC 3.1.1.29): D7D81_RS00515 (WP_125986282.1, 185 aa)
- PrfA, Protein chain release factor RF1 (COG0216): D7D81_RS04640 (WP_205739434.1, 359 aa)
- Efp, Translation elongation factor P (EF-P)/translation initiation factor 5A (eIF-5A) (COG0231): D7D81_RS14320 (WP_125990743.1, 187 aa)
- Tsf, Translation elongation factor EF-Ts (COG0264): D7D81_RS13645 (WP_286169722.1, 299 aa)
- InfC, Translation initiation factor IF-3 (COG0290): D7D81_RS14590 (WP_125990789.1, 172 aa)
- InfA, Translation initiation factor IF-1 (COG0361): D7D81_RS18995 (WP_125991675.1, 74 aa)
- FusA, Translation elongation factor EF-G, a GTPase (COG0480): D7D81_RS11630 (WP_286169618.1, 684 aa), D7D81_RS19125 (WP_125991722.1, 689 aa)
- InfB, Translation initiation factor IF-2, a GTPase (COG0532): D7D81_RS13560 (WP_125990616.1, 678 aa)
- PrfB, Protein chain release factor PrfB (COG1186): D7D81_RS05445 (WP_125988044.1, 371 aa)
- SelB, Selenocysteine-specific translation elongation factor SelB (COG3276): D7D81_RS09055 (WP_125989303.1, 636 aa)
Not found in this genome: SUI1 (COG0023), SUI2 (COG1093), GCD2 (COG1184), eRF1 (COG1503), GCD7 (COG1601), TIF6 (COG1976), EFB1 (COG2092), PrfC (COG4108), TEF1 (COG5256), GCD11 (COG5257)

Pathway or system: Translation factors.
